MapMan bin: Amino acid metabolism > biosynthesis > aspartate family > asparagine > L-asparaginase
Species: Malus domestica
Database: MapMan bin assignment (PLAZA 5.0)
Identifier: 4.1.2.1.2
Parent bin: Amino acid metabolism > biosynthesis > aspartate family > asparagine

Genes assigned to this bin (4):
- MD15G1077000
- MD06G1205500
- MD06G1205300
- MD08G1092600
